RNA processing > RNA surveillance > mRNA deadenylation-dependent decay > mRNA deadenylation > poly(A)-specific ribonuclease (PARN)
Petunia axillaris, MapMan bin assignment (PLAZA 5.0)

Identifier: 16.4.2.1.1
Parent bin: RNA processing > RNA surveillance > mRNA deadenylation-dependent decay > mRNA deadenylation

Genes assigned to this bin (1):
- Peaxi162Scf00139g01315
